Organism: Homo sapiens
Evidence: text mining, prediction, high-throughput screens or automatic expansion of pathway diagrams; not curated as such by hand

Text-mined or predicted regulation:
1. Transcription factors without a cited paper, each regulates transcription of [this gene product]: CTCF, EGR1, SOX2, STAT1 [PAZAR, DoRothEA confidence D]; LEF1, NR2C2 [ReMap, DoRothEA confidence D]; TFAP2C [HOCOMOCO, PAZAR, DoRothEA confidence C]

Intercellular roles and location: adhesion, ecm, extracellular, intracellular, matrix adhesion, secreted

Target: THBS3
Identifier: P49746
Protein name: Thrombospondin-3